A KEGG organism pathway
Organism: Psychrobacter urativorans (Prokaryotes > Bacteria > other Gammaproteobacteria > Psychrobacter)
Genes are placed on KEGG's reference pathway by orthology. The organism may not use every step.

Reaction sequence 1
1. Pyruvate + Thiamin diphosphate => 2-(alpha-Hydroxyethyl)thiamine diphosphate. Pyruvate + Thiamin diphosphate <=> 2-(alpha-Hydroxyethyl)thiamine diphosphate + CO2 (R00014, EC 1.2.4.1). Catalysed by pyruvate dehydrogenase E1 component: aceE (AOC03_11185).
2. 2-(alpha-Hydroxyethyl)thiamine diphosphate + Enzyme N6-(lipoyl)lysine <=> [Dihydrolipoyllysine-residue acetyltransferase] S-acetyldihydrolipoyllysine + Thiamin diphosphate (R03270, EC 1.2.4.1). Catalysed by pyruvate dehydrogenase E1 component: aceE.
3. [Dihydrolipoyllysine-residue acetyltransferase] S-acetyldihydrolipoyllysine <=> Acetyl-CoA + Enzyme N6-(dihydrolipoyl)lysine. Acetyl-CoA + Enzyme N6-(dihydrolipoyl)lysine <=> CoA + [Dihydrolipoyllysine-residue acetyltransferase] S-acetyldihydrolipoyllysine (R02569, EC 2.3.1.12). Catalysed by pyruvate dehydrogenase E2 component (dihydrolipoyllysine-residue acetyltransferase): AOC03_11190.
  Alternative to steps 1-3: Pyruvate => Acetyl-CoA. Pyruvate + CoA + NAD+ <=> Acetyl-CoA + CO2 + NADH + H+ (R00209, EC 1.2.1.104). Catalysed by pyruvate dehydrogenase E1 component: aceE; dihydrolipoyl dehydrogenase: AOC03_06975, AOC03_10330; pyruvate dehydrogenase E2 component (dihydrolipoyllysine-residue acetyltransferase): AOC03_11190.
4. Enzyme N6-(dihydrolipoyl)lysine <=> Enzyme N6-(lipoyl)lysine. Enzyme N6-(dihydrolipoyl)lysine + NAD+ <=> Enzyme N6-(lipoyl)lysine + NADH + H+ (R07618, EC 1.8.1.4). Catalysed by dihydrolipoyl dehydrogenase: AOC03_06975, AOC03_10330.

Reaction sequence 2 (genes listed for only part of it)
1. Oxaloacetate => Phosphoenolpyruvate. Reaction R00431 or R00726 or R00341. No gene is listed for this step.
2. Phosphoenolpyruvate <=> 2-Phospho-D-glycerate. 2-Phospho-D-glycerate <=> Phosphoenolpyruvate + H2O (R00658, EC 4.2.1.11). Catalysed by enolase 1/2/3: eno (AOC03_09660).
3. 2-Phospho-D-glycerate <=> 3-Phospho-D-glycerate (R01518, EC 5.4.2.12). Catalysed by 2,3-bisphosphoglycerate-independent phosphoglycerate mutase: AOC03_02895.
4. 3-Phospho-D-glycerate <=> 3-Phospho-D-glyceroyl phosphate. ATP + 3-Phospho-D-glycerate <=> ADP + 3-Phospho-D-glyceroyl phosphate (R01512, EC 2.7.2.3). Catalysed by phosphoglycerate kinase: AOC03_02855.
5. 3-Phospho-D-glyceroyl phosphate <=> D-Glyceraldehyde 3-phosphate. D-Glyceraldehyde 3-phosphate + Orthophosphate + NAD+ <=> 3-Phospho-D-glyceroyl phosphate + NADH + H+ (R01061, EC 1.2.1.12). Catalysed by glyceraldehyde 3-phosphate dehydrogenase (phosphorylating): AOC03_09805, AOC03_10780.
6. D-Glyceraldehyde 3-phosphate <=> Glycerone phosphate (R01015, EC 5.3.1.1). Catalysed by triosephosphate isomerase (TIM): AOC03_06760.
7. Glycerone phosphate + D-Glyceraldehyde 3-phosphate <=> D-Fructose 1,6-bisphosphate. D-Fructose 1,6-bisphosphate <=> Glycerone phosphate + D-Glyceraldehyde 3-phosphate (R01068, EC 4.1.2.13). Catalysed by fructose-bisphosphate aldolase, class I: AOC03_06870; fructose-bisphosphate aldolase, class II: AOC03_02845.
8. D-Fructose 1,6-bisphosphate => D-Fructose 6-phosphate. D-Fructose 1,6-bisphosphate + H2O <=> D-Fructose 6-phosphate + Orthophosphate (R00762, EC 3.1.3.11). Catalysed by fructose-1,6-bisphosphatase I: AOC03_03600.

Further reactions
  alpha-D-Glucose 6-phosphate <=> D-Fructose 6-phosphate (R13199, EC 5.3.1.9). Catalysed by glucose-6-phosphate isomerase: AOC03_07000.
  alpha-D-Glucose 6-phosphate <=> beta-D-Glucose 6-phosphate (R02739, EC 5.3.1.9). Catalysed by glucose-6-phosphate isomerase: AOC03_07000.
  alpha-D-Glucose 6-phosphate <=> beta-D-Fructose 6-phosphate (R02740, EC 5.3.1.9). Catalysed by glucose-6-phosphate isomerase: AOC03_07000.
  Pyruvate <=> Phosphoenolpyruvate. ATP + Pyruvate + H2O <=> AMP + Phosphoenolpyruvate + Orthophosphate (R00199, EC 2.7.9.2). Catalysed by pyruvate, water dikinase: AOC03_11100.
  Acetate => Acetyl-CoA. ATP + Acetate + CoA <=> AMP + Diphosphate + Acetyl-CoA (R00235, EC 6.2.1.1). Catalysed by acetyl-CoA synthetase: AOC03_07435.
  Acetaldehyde <=> Acetate. Acetaldehyde + NAD+ + H2O <=> Acetate + NADH + H+ (R00710, EC 1.2.1.3). Catalysed by aldehyde dehydrogenase (NAD+): AOC03_11820; alcohol / (R,R)-butanediol / aldehyde dehydrogenase: AOC03_05590.
  Acetaldehyde <=> Acetate. Acetaldehyde + NADP+ + H2O <=> Acetate + NADPH + H+ (R00711, EC 1.2.1.-). Catalysed by aldehyde dehydrogenase: AOC03_09795.
  Ethanol <=> Acetaldehyde. Ethanol + NAD+ <=> Acetaldehyde + NADH + H+ (R00754, EC 1.1.1.1). Catalysed by S-(hydroxymethyl)glutathione dehydrogenase / alcohol dehydrogenase: AOC03_09360; alcohol dehydrogenase, propanol-preferring: AOC03_09790; alcohol / (R,R)-butanediol / aldehyde dehydrogenase: AOC03_05590.
  D-Glucose 1-phosphate <=> alpha-D-Glucose 6-phosphate (R00959, EC 5.4.2.2). Catalysed by phosphomannomutase / phosphoglucomutase: AOC03_03370.

Compounds on the reference map, across all species
Pyruvate; Acetyl-CoA; D-Glucose; Acetate; Oxaloacetate; Thiamin diphosphate; Phosphoenolpyruvate; Acetaldehyde; D-Fructose 6-phosphate; D-Glucose 1-phosphate; Glycerone phosphate; D-Glyceraldehyde 3-phosphate; (S)-Lactate; 3-Phospho-D-glycerate; beta-D-Glucose; 3-Phospho-D-glyceroyl phosphate; alpha-D-Glucose; D-Fructose 1,6-bisphosphate; Ethanol; 2-Phospho-D-glycerate; alpha-D-Glucose 6-phosphate; 2,3-Bisphospho-D-glycerate; beta-D-Glucose 6-phosphate; Salicin; 2-(alpha-Hydroxyethyl)thiamine diphosphate; Arbutin; Arbutin 6-phosphate; Salicin 6-phosphate; Enzyme N6-(lipoyl)lysine; Enzyme N6-(dihydrolipoyl)lysine; [Dihydrolipoyllysine-residue acetyltransferase] S-acetyldihydrolipoyllysine

This pathway is Glycolysis / Gluconeogenesis - Psychrobacter urativorans.
KEGG pathway pur00010
Class: Metabolism > Carbohydrate metabolism

Glycolysis is the process of converting glucose into pyruvate and generating small amounts of ATP (energy) and NADH (reducing power). It is a central pathway that produces important precursor metabolites: six-carbon compounds of glucose-6P and fructose-6P and three-carbon compounds of glycerone-P, glyceraldehyde-3P, glycerate-3P, phosphoenolpyruvate, and pyruvate. Acetyl-CoA, another important precursor metabolite, is produced by oxidative decarboxylation of pyruvate. When the enzyme genes of this pathway are examined in completely sequenced genomes, the reaction steps of three-carbon compounds from glycerone-P to pyruvate form a conserved core module, which is found in almost all organisms and which sometimes contains operon structures in bacterial genomes. Gluconeogenesis is a synthesis pathway of glucose from noncarbohydrate precursors. It is essentially a reversal of glycolysis with minor variations of alternative paths.

Modules complete in this genome
  Pyruvate oxidation, pyruvate => acetyl-CoA (M00307)

Related pathways
  Citrate cycle (TCA cycle); Pentose phosphate pathway; Starch and sucrose metabolism; Pyruvate metabolism; Propanoate metabolism; Carbon fixation by Calvin cycle
